Organism: Oryza sativa Japonica Group
Source: MapMan bin assignment (MapMan store resource 541)

Genes assigned to this bin (10):
LOC107277883 LOC4345732 LOC4345734 LOC4346618 LOC4347076 LOC4347077 LOC4347078 LOC4347079 LOC4347144 LOC4352863

MapMan bin: Protein homeostasis > ubiquitin-proteasome system > ubiquitin-fold protein conjugation > ubiquitin conjugation (ubiquitylation) > ubiquitin-ligase E3 activities > RBR-type E3 ligase activities > plant-specific E3 ubiquitin ligase (RSL/RFA)
Identifier: 19.2.2.1.4.4.4
Parent bin: Protein homeostasis > ubiquitin-proteasome system > ubiquitin-fold protein conjugation > ubiquitin conjugation (ubiquitylation) > ubiquitin-ligase E3 activities > RBR-type E3 ligase activities
